MapMan bin: Carbohydrate metabolism > nucleotide sugar biosynthesis > UDP-N-acetylglucosamine biosynthesis > de novo biosynthesis > glucosamine 6-phosphate N-acetyltransferase
Species: Zea mays
Database: MapMan bin assignment (MapMan store resource 537)
Identifier: 3.13.9.1.2
Parent bin: Carbohydrate metabolism > nucleotide sugar biosynthesis > UDP-N-acetylglucosamine biosynthesis > de novo biosynthesis

Genes assigned to this bin (2):
- LOC100283428 (glucosamine 6-phosphate N-acetyltransferase)
- Zm00001d009984
